Photosynthesis > photophosphorylation > chlororespiration > NADH dehydrogenase-like (NDH) complex > subcomplex B > component PnsB4/NDF6
Triticum turgidum, MapMan bin assignment (PLAZA 5.0)

Identifier: 1.1.8.1.3.4
Parent bin: Photosynthesis > photophosphorylation > chlororespiration > NADH dehydrogenase-like (NDH) complex > subcomplex B

Genes assigned to this bin (2):
- TRITD6Bv1G179660
- TRITD6Av1G189410
